MapMan bin: Protein biosynthesis > organelle machinery > plastidial ribosome > large ribosomal subunit proteome > component psRPL35
Species: Eragrostis curvula
Database: MapMan bin assignment (PLAZA 5.0)
Identifier: 17.7.2.1.30
Parent bin: Protein biosynthesis > organelle machinery > plastidial ribosome > large ribosomal subunit proteome

Genes assigned to this bin (1):
- EJB05_41718
